A KEGG organism pathway
Organism: Acidipropionibacterium acidipropionici ATCC 4875 (Prokaryotes > Bacteria > Actinomycetota > Acidipropionibacterium)
Genes are placed on KEGG's reference pathway by orthology. The organism may not use every step.

Reaction sequence 1 (genes listed for only part of it)
Step 1: CO2 + D-Ribulose 1,5-bisphosphate => 3-Phospho-D-glycerate. Reaction R00024. No gene is listed for this step.
Step 2: 3-Phospho-D-glycerate => 3-Phospho-D-glyceroyl phosphate. ATP + 3-Phospho-D-glycerate <=> ADP + 3-Phospho-D-glyceroyl phosphate (R01512, EC 2.7.2.3). Catalysed by phosphoglycerate kinase: pgk (PACID_13200).
Step 3: 3-Phospho-D-glyceroyl phosphate => D-Glyceraldehyde 3-phosphate. D-Glyceraldehyde 3-phosphate + Orthophosphate + NAD+ <=> 3-Phospho-D-glyceroyl phosphate + NADH + H+ (R01061, EC 1.2.1.12). Catalysed by glyceraldehyde 3-phosphate dehydrogenase (phosphorylating): PACID_09730, PACID_13190.
Step 4: D-Glyceraldehyde 3-phosphate <=> Glycerone phosphate (R01015, EC 5.3.1.1). Catalysed by triosephosphate isomerase (TIM): PACID_08280, PACID_13210.
Step 5: D-Glyceraldehyde 3-phosphate + Glycerone phosphate => D-Fructose 1,6-bisphosphate. D-Fructose 1,6-bisphosphate <=> Glycerone phosphate + D-Glyceraldehyde 3-phosphate (R01068, EC 4.1.2.13). Catalysed by fructose-bisphosphate aldolase, class I: PACID_07280; fructose-bisphosphate aldolase, class II: fbaA (PACID_07960), PACID_08260; fructose-bisphosphate aldolase, class I: PACID_31630.
Step 6: D-Fructose 1,6-bisphosphate => D-Fructose 6-phosphate. Reaction R00762. No gene is listed for this step.
Step 7: D-Fructose 6-phosphate + D-Glyceraldehyde 3-phosphate <=> D-Erythrose 4-phosphate + D-Xylulose 5-phosphate (R01067, EC 2.2.1.1). Catalysed by transketolase: PACID_04310, PACID_11490.
Step 8: D-Erythrose 4-phosphate + Glycerone phosphate => Sedoheptulose 1,7-bisphosphate. Sedoheptulose 1,7-bisphosphate <=> Glycerone phosphate + D-Erythrose 4-phosphate (R01829, EC 4.1.2.13). Catalysed by fructose-bisphosphate aldolase, class I: PACID_07280; fructose-bisphosphate aldolase, class II: fbaA, PACID_08260; fructose-bisphosphate aldolase, class I: PACID_31630.
Step 9: From the product of step 7: D-Erythrose 4-phosphate + D-Fructose 6-phosphate => Sedoheptulose 7-phosphate + D-Glyceraldehyde 3-phosphate. Sedoheptulose 7-phosphate + D-Glyceraldehyde 3-phosphate <=> D-Erythrose 4-phosphate + D-Fructose 6-phosphate (R08575, EC 2.2.1.2). Catalysed by transaldolase: PACID_09290, tal (PACID_33960).
Step 10: From the product of step 8: Sedoheptulose 1,7-bisphosphate => Sedoheptulose 7-phosphate. Reaction R01845. No gene is listed for this step.
Step 11: Sedoheptulose 7-phosphate + D-Glyceraldehyde 3-phosphate <=> D-Ribose 5-phosphate + D-Xylulose 5-phosphate (R01641, EC 2.2.1.1). Catalysed by transketolase: PACID_04310, PACID_11490.
Step 12: D-Ribose 5-phosphate <=> D-Ribulose 5-phosphate (R01056, EC 5.3.1.6). Catalysed by ribose 5-phosphate isomerase B: PACID_11430, PACID_23070.
Step 13: From the product of step 11: D-Xylulose 5-phosphate => D-Ribulose 5-phosphate. D-Ribulose 5-phosphate <=> D-Xylulose 5-phosphate (R01529, EC 5.1.3.1). Catalysed by ribulose-phosphate 3-epimerase: PACID_17560.
Step 14: D-Ribulose 5-phosphate => D-Ribulose 1,5-bisphosphate. Reaction R01523. No gene is listed for this step.

Further reactions
  Oxaloacetate => (S)-Malate. (S)-Malate + NAD+ <=> Oxaloacetate + NADH + H+ (R00342, EC 1.1.1.37). Catalysed by malate dehydrogenase: mdh (PACID_24560).
  Pyruvate => Phosphoenolpyruvate. ATP + Pyruvate + Orthophosphate <=> AMP + Phosphoenolpyruvate + Diphosphate (R00206, EC 2.7.9.1). Catalysed by pyruvate, orthophosphate dikinase: PACID_07000.

The pathway described above: Carbon fixation in photosynthetic organisms - Acidipropionibacterium acidipropionici ATCC 4875
KEGG pathway pbo00710
Class: Metabolism > Energy metabolism
